Carbon fixation in photosynthetic organisms - Chitinibacter fontanus
KEGG pathway cfon00710
Organism: Chitinibacter fontanus (Prokaryotes > Bacteria > Betaproteobacteria > Chitinibacter)
Genes are placed on KEGG's reference pathway by orthology. The organism may not use every step.
Only part of this genome's gene assignments is listed here.
Class: Metabolism > Energy metabolism

CAM (Crassulacean acid metabolism), dark (module M00168, complete in this genome):
Step 1: Phosphoenolpyruvate + CO2 => Oxaloacetate. Orthophosphate + Oxaloacetate <=> H2O + Phosphoenolpyruvate + CO2 (R00345, EC 4.1.1.31). Catalysed by phosphoenolpyruvate carboxylase: ppc (HZU75_13940).
Step 2: Oxaloacetate => (S)-Malate. (S)-Malate + NAD+ <=> Oxaloacetate + NADH + H+ (R00342, EC 1.1.1.37). Catalysed by malate dehydrogenase: HZU75_01435.

Reductive pentose phosphate cycle (Calvin cycle) (module M00165, partly present):
Step 1: CO2 + D-Ribulose 1,5-bisphosphate => 3-Phospho-D-glycerate. Reaction R00024.
Step 2: 3-Phospho-D-glycerate => 3-Phospho-D-glyceroyl phosphate. ATP + 3-Phospho-D-glycerate <=> ADP + 3-Phospho-D-glyceroyl phosphate (R01512, EC 2.7.2.3). Catalysed by phosphoglycerate kinase: HZU75_16875.
Step 3: 3-Phospho-D-glyceroyl phosphate => D-Glyceraldehyde 3-phosphate. D-Glyceraldehyde 3-phosphate + Orthophosphate + NAD+ <=> 3-Phospho-D-glyceroyl phosphate + NADH + H+ (R01061, EC 1.2.1.12). Catalysed by glyceraldehyde 3-phosphate dehydrogenase (phosphorylating): gap (HZU75_03635).
Step 4: D-Glyceraldehyde 3-phosphate <=> Glycerone phosphate (R01015, EC 5.3.1.1). Catalysed by triosephosphate isomerase (TIM): HZU75_01675, tpiA (HZU75_11490).
Step 5: D-Glyceraldehyde 3-phosphate + Glycerone phosphate => D-Fructose 1,6-bisphosphate. D-Fructose 1,6-bisphosphate <=> Glycerone phosphate + D-Glyceraldehyde 3-phosphate (R01068, EC 4.1.2.13). Catalysed by fructose-bisphosphate aldolase, class II: HZU75_01665.
Step 6: D-Fructose 1,6-bisphosphate => D-Fructose 6-phosphate. D-Fructose 1,6-bisphosphate + H2O <=> D-Fructose 6-phosphate + Orthophosphate (R00762, EC 3.1.3.11). Catalysed by fructose-1,6-bisphosphatase I: HZU75_01670.
Step 7: D-Fructose 6-phosphate + D-Glyceraldehyde 3-phosphate <=> D-Erythrose 4-phosphate + D-Xylulose 5-phosphate (R01067, EC 2.2.1.1). Catalysed by transketolase: tkt (HZU75_11055).
Step 8: D-Erythrose 4-phosphate + Glycerone phosphate => Sedoheptulose 1,7-bisphosphate. Sedoheptulose 1,7-bisphosphate <=> Glycerone phosphate + D-Erythrose 4-phosphate (R01829, EC 4.1.2.13). Catalysed by fructose-bisphosphate aldolase, class II: HZU75_01665.
Step 9: From the product of step 7: D-Erythrose 4-phosphate + D-Fructose 6-phosphate => Sedoheptulose 7-phosphate + D-Glyceraldehyde 3-phosphate. Sedoheptulose 7-phosphate + D-Glyceraldehyde 3-phosphate <=> D-Erythrose 4-phosphate + D-Fructose 6-phosphate (R08575, EC 2.2.1.2). Catalysed by transaldolase: tal (HZU75_05465).
Step 10: From the product of step 8: Sedoheptulose 1,7-bisphosphate => Sedoheptulose 7-phosphate. Reaction R01845.
Step 11: Sedoheptulose 7-phosphate + D-Glyceraldehyde 3-phosphate <=> D-Ribose 5-phosphate + D-Xylulose 5-phosphate (R01641, EC 2.2.1.1). Catalysed by transketolase: tkt.
Step 12: D-Ribose 5-phosphate <=> D-Ribulose 5-phosphate (R01056, EC 5.3.1.6). Catalysed by ribose 5-phosphate isomerase A: rpiA (HZU75_10255).
Step 13: From the product of step 11: D-Xylulose 5-phosphate => D-Ribulose 5-phosphate. D-Ribulose 5-phosphate <=> D-Xylulose 5-phosphate (R01529, EC 5.1.3.1). Catalysed by ribulose-phosphate 3-epimerase: rpe (HZU75_00310).
Step 14: D-Ribulose 5-phosphate => D-Ribulose 1,5-bisphosphate. Reaction R01523.

Further reactions:
  (S)-Malate <=> Pyruvate + CO2. (S)-Malate + NADP+ <=> Pyruvate + CO2 + NADPH + H+ (R00216, EC 1.1.1.40). Catalysed by malate dehydrogenase (oxaloacetate-decarboxylating)(NADP+): HZU75_00480.

Modules complete in this genome:
  CAM (Crassulacean acid metabolism), dark (M00168)
